# Vesicle trafficking > exocytic trafficking > Exocyst complex > component SEC6

Organism: Anthoceros agrestis
Source: MapMan bin assignment (PLAZA 5.0)

Genes assigned to this bin (3):
- AagrBONN_evm.TU.Sc2ySwM_117.1498
- AagrBONN_evm.TU.Sc2ySwM_117.1499
- AagrBONN_evm.TU.Sc2ySwM_228.2748

Identifier: 22.5.1.4
Parent bin: Vesicle trafficking > exocytic trafficking > Exocyst complex
